GMP biosynthesis in Hymenobacter lapidiphilus

Class: Purine metabolism. Proteins placed by automatic annotation (unreviewed entries).

Sub-pathway: GMP from XMP (L-Gln route)
Step 1 of 1: GMP synthase (glutamine-hydrolyzing) (EC 6.3.5.2). Genes: guaA (HW554_13080, A0A7Y7PQE8)
  XMP + L-glutamine + ATP + H2O = GMP + L-glutamate + AMP + diphosphate + 2 H(+) [RHEA:11680]
